Protein homeostasis > protein quality control > ER Quality Control (ERQC) machinery > BiP chaperone system > ERdj3B-BiP-SDF2 chaperone complex > chaperone component BiP
Aegilops tauschii, MapMan bin assignment (PLAZA 5.0)

Identifier: 19.1.1.2.1.1
Parent bin: Protein homeostasis > protein quality control > ER Quality Control (ERQC) machinery > BiP chaperone system > ERdj3B-BiP-SDF2 chaperone complex

Genes assigned to this bin (3):
- AET7Gv21120800
- AET1Gv20297400
- AET1Gv20297000
